Organism: Hordeum vulgare
Source: MapMan bin assignment (PLAZA 5.0)

Genes assigned to this bin (3):
- Horvu_MOREX_3H01G539100
- Horvu_MOREX_4H01G350300
- Horvu_MOREX_2H01G681200

MapMan bin: Solute transport > primary active transport > V-type ATPase complex > membrane V0 subcomplex > subunit a
Identifier: 24.1.1.1.1
Parent bin: Solute transport > primary active transport > V-type ATPase complex > membrane V0 subcomplex
